Sulfur metabolism in Nocardioides psychrotolerans CGMCC 1 11156
Subsystem of EMBL GEMs Nocardioides psychrotolerans CGMCC 1 11156, a genome-scale metabolic model of Nocardioides psychrotolerans CGMCC 1 11156. It holds 5 reactions and 3 genes.
The model file names no subsystems; reactions are grouped by the subsystem or pathway that their identifiers have in BiGG, VMH, KEGG or MetaCyc, so a group may be only a fragment of its pathway.

1. FMNH2 dependent monooxygenase (FDMOtau)
   Reduced FMN + O2 + Taurine → Aminoacetaldehyde + FMN + H+ + H2O + Sulfite  (cytosol)
   Genes: WP_091112794.1

2. Aminoacetaldehyde oxidation (ALDD31)
   Aminoacetaldehyde + H2O + NAD+ → Glycine + 2 H+ + NADH  (cytosol)

3. Sulfite reductase (NADPH2) (SULRi), EC 1.8.1.2
   5 H+ + 3 NADPH + Sulfite → 3 H2O + Hydrogen sulfide + 3 NADP+  (cytosol)

4. MSHAMID
   H2O + Bimane conjugated mycothiol (mtb) → 1D-myo-inositol 2-deoxy-D-glucopyranoside + Acetyl-cystine-bimane  (cytosol)
   Genes: WP_091113633.1

5. Mycothiol synthase (MSHS)
   Acetyl-CoA + Cys-1D-myo-inositol 2-deoxy-D-glucopyranoside → CoA + Mycothiol (reduced)  (cytosol)
   Genes: WP_091116215.1

Genes: WP_091112794.1, WP_091113633.1, WP_091116215.1